Organism: Saccharomonospora azurea NA-128. Proteins placed by automatic annotation (unreviewed entries).

Member: 3-hydroxyacyl-CoA dehydrogenase (EC 1.1.1.35). Genes: SacazDRAFT_01758 (H8GBJ7)
  a (3S)-3-hydroxyacyl-CoA + NAD(+) = a 3-oxoacyl-CoA + NADH + H(+) [RHEA:22432]
Other members. Genes: SacazDRAFT_00916 (H8GDL8)

Pathway: fatty acid beta-oxidation (lipid metabolism) in Saccharomonospora azurea NA-128.
